Organism: Acer truncatum
Source: MapMan bin assignment (PLAZA 5.0)

Genes assigned to this bin (1):
- Atru.chr6.1375

MapMan bin: Protein biosynthesis > ribosome biogenesis > large ribosomal subunit (LSU) > LSU processome > 60S ribosomal subunit cytoplasmic maturation > elongation-factor-like regulatory GTPase (Efl1)
Identifier: 17.1.2.2.3.4
Parent bin: Protein biosynthesis > ribosome biogenesis > large ribosomal subunit (LSU) > LSU processome > 60S ribosomal subunit cytoplasmic maturation
